Pathway: Arginine and proline metabolism - Nocardioides marmotae
KEGG pathway nmar00330
Organism: Nocardioides marmotae (Prokaryotes > Bacteria > Actinomycetota > Nocardioides)
The steps and any description are KEGG's general ones. This genome's genes are matched to them by orthology.
Only part of this genome's gene assignments is listed here.
Class: Metabolism > Amino acid metabolism

[Proline metabolism (module M00972, complete in this genome)]
(1) L-Ornithine <=> L-Glutamate 5-semialdehyde. L-Ornithine + 2-Oxoglutarate <=> L-Glutamate 5-semialdehyde + L-Glutamate (R00667, EC 2.6.1.13). Catalysed by ornithine--oxo-acid transaminase: rocD (HPC71_04125).
(2) L-Glutamate 5-semialdehyde <=> (S)-1-Pyrroline-5-carboxylate. L-Glutamate 5-semialdehyde <=> (S)-1-Pyrroline-5-carboxylate + H2O (R03314). Non-enzymatic.
(3) (S)-1-Pyrroline-5-carboxylate <=> L-Proline. L-Proline + NAD+ <=> (S)-1-Pyrroline-5-carboxylate + NADH + H+ (R01248, EC 1.5.1.2). Catalysed by pyrroline-5-carboxylate reductase: proC (HPC71_01935). Alternatively: L-Proline + NADP+ <=> (S)-1-Pyrroline-5-carboxylate + NADPH + H+ (R01251, EC 1.5.1.2). Catalysed by pyrroline-5-carboxylate reductase: proC.
(4) L-Proline => (S)-1-Pyrroline-5-carboxylate. Reaction R01253.

[Further reactions]
  N4-Acetylaminobutanal => 4-Acetamidobutanoate. N4-Acetylaminobutanal + NAD+ + H2O <=> 4-Acetamidobutanoate + NADH + H+ (R05050, EC 1.2.1.3). Catalysed by aldehyde dehydrogenase (NAD+): HPC71_17080.
  L-Glutamate => L-Glutamyl 5-phosphate. ATP + L-Glutamate <=> ADP + L-Glutamyl 5-phosphate (R00239, EC 2.7.2.11). Catalysed by glutamate 5-kinase: HPC71_06550.
  L-Glutamate 5-semialdehyde => L-Glutamate. L-Glutamate 5-semialdehyde + NADP+ + H2O <=> L-Glutamate + NADPH + H+ (R13148, EC 1.2.1.88). Catalysed by 1-pyrroline-5-carboxylate dehydrogenase: pruA (HPC71_05340).
  4-Guanidinobutanamide => 4-Guanidinobutanoate. 4-Guanidinobutanamide + H2O <=> 4-Guanidinobutanoate + Ammonia (R03180, EC 3.5.1.4). Catalysed by amidase: HPC71_01315, HPC71_05415, HPC71_08885.
  4-Aminobutyraldehyde => 4-Aminobutanoate. 4-Aminobutyraldehyde + NADP+ + H2O <=> 4-Aminobutanoate + NADPH + H+ (R01986, EC 1.2.1.3). Catalysed by aldehyde dehydrogenase (NAD+): HPC71_17080.
  4-Aminobutyraldehyde => 4-Aminobutanoate. 4-Aminobutyraldehyde + NAD+ + H2O <=> 4-Aminobutanoate + NADH + H+ (R02549, EC 1.2.1.3). Catalysed by aldehyde dehydrogenase (NAD+): HPC71_17080.
  Creatinine => N-Methylhydantoin. Creatinine + H2O <=> N-Methylhydantoin + Ammonia (R02922, EC 3.5.4.21). Catalysed by cytosine/creatinine deaminase: HPC71_18190.
  N-Methylhydantoin <=> N-Carbamoylsarcosine. ATP + N-Methylhydantoin + 2 H2O <=> ADP + Orthophosphate + N-Carbamoylsarcosine (R03187, EC 3.5.2.14). Catalysed by N-methylhydantoinase A: HPC71_01325.
  L-Glutamate 5-semialdehyde => L-Glutamate. L-Glutamate 5-semialdehyde + NAD+ + H2O <=> L-Glutamate + NADH + H+ (R00245, EC 1.2.1.88). Catalysed by 1-pyrroline-5-carboxylate dehydrogenase: pruA.
  (S)-1-Pyrroline-5-carboxylate => L-Glutamate. (S)-1-Pyrroline-5-carboxylate + NAD+ + 2 H2O <=> L-Glutamate + NADH + H+ (R00707, EC 1.2.1.88). Catalysed by 1-pyrroline-5-carboxylate dehydrogenase: pruA.
  L-1-Pyrroline-3-hydroxy-5-carboxylate => Hydroxyproline. Hydroxyproline + NAD+ <=> L-1-Pyrroline-3-hydroxy-5-carboxylate + NADH + H+ (R03291, EC 1.5.1.2). Catalysed by pyrroline-5-carboxylate reductase: proC.
  L-1-Pyrroline-3-hydroxy-5-carboxylate => Hydroxyproline. Hydroxyproline + NADP+ <=> L-1-Pyrroline-3-hydroxy-5-carboxylate + NADPH + H+ (R03293, EC 1.5.1.2). Catalysed by pyrroline-5-carboxylate reductase: proC.
  L-4-Hydroxyglutamate semialdehyde => L-erythro-4-Hydroxyglutamate. L-erythro-4-Hydroxyglutamate + NADH + H+ <=> L-4-Hydroxyglutamate semialdehyde + NAD+ + H2O (R05051, EC 1.2.1.88). Catalysed by 1-pyrroline-5-carboxylate dehydrogenase: pruA.
  L-1-Pyrroline-3-hydroxy-5-carboxylate => L-erythro-4-Hydroxyglutamate. L-1-Pyrroline-3-hydroxy-5-carboxylate + NAD+ + 2 H2O <=> L-erythro-4-Hydroxyglutamate + NADH + H+ (R04444, EC 1.2.1.88). Catalysed by 1-pyrroline-5-carboxylate dehydrogenase: pruA.
  L-1-Pyrroline-3-hydroxy-5-carboxylate => L-erythro-4-Hydroxyglutamate. L-1-Pyrroline-3-hydroxy-5-carboxylate + NADP+ + 2 H2O <=> L-erythro-4-Hydroxyglutamate + NADPH + H+ (R04445, EC 1.2.1.88). Catalysed by 1-pyrroline-5-carboxylate dehydrogenase: pruA.

[Modules complete in this genome]
  Proline biosynthesis, glutamate => proline (M00015)
  Proline metabolism (M00972)
